Organism: Drosophila guanche. Proteins placed by automatic annotation (unreviewed entries).

Sub-pathway: xanthine from guanine
Step 1 of 1: guanine deaminase (EC 3.5.4.3). Genes: DGUA_6G019791 (A0A3B0KII2)
  guanine + H2O + H(+) = xanthine + NH4(+) [RHEA:14665]

Pathway: guanine degradation (purine metabolism) in Drosophila guanche.
